UMP biosynthesis via salvage pathway in Darwinula stevensoni

Class: Pyrimidine metabolism. Proteins placed by automatic annotation (unreviewed entries).

Sub-pathway: UMP from uridine
Step 1 of 1: uridine/cytidine kinase (EC 2.7.1.48). Genes: DSTB1V02_LOCUS4942 (A0A7R9A3P4)
  uridine + ATP = UMP + ADP + H(+) [RHEA:16825]
  cytidine + ATP = CMP + ADP + H(+) [RHEA:24674]
Step 1 of 1: uridine/cytidine kinase (EC 2.7.1.48). Genes: DSTB1V02_LOCUS1155 (A0A7R8X007)
  cytidine + ATP = CMP + ADP + H(+) [RHEA:24674]
  uridine + ATP = UMP + ADP + H(+) [RHEA:16825]
